1-deoxy-D-xylulose 5-phosphate biosynthesis in Tepidimonas charontis

Class: Metabolic intermediate biosynthesis. Proteins placed by automatic annotation (unreviewed entries).

Sub-pathway: 1-deoxy-D-xylulose 5-phosphate from D-glyceraldehyde 3-phosphate and pyruvate
Step 1 of 1: 1-deoxy-D-xylulose-5-phosphate synthase (EC 2.2.1.7). Genes: dxs (Tchar_00144, A0A554XL27)
  D-glyceraldehyde 3-phosphate + pyruvate + H(+) = 1-deoxy-D-xylulose 5-phosphate + CO2 [RHEA:12605]
